Adenosylcobalamin biosynthesis in Streptomyces pactum

Class: Cofactor biosynthesis. Proteins placed by automatic annotation (unreviewed entries).

Sub-pathway: cob(II)yrinate a,c-diamide from precorrin-2 (aerobic route)
Step 9 of 10: hydrogenobyrinic acid a,c-diamide synthase (glutamine-hydrolyzing) (EC 6.3.5.9). Genes: cobB (B1H29_28225, A0A1S6JKL5)
  hydrogenobyrinate + 2 L-glutamine + 2 ATP + 2 H2O = hydrogenobyrinate a,c-diamide + 2 L-glutamate + 2 ADP + 2 phosphate + 2 H(+) [RHEA:12544]

Sub-pathway: adenosylcobalamin from cob(II)yrinate a,c-diamide
Step 2 of 7: corrinoid adenosyltransferase (EC 2.5.1.17). Genes: B1H29_11650 (A0A1S6J6V9)
  2 cob(II)yrinate a,c diamide + reduced [electron-transfer flavoprotein] + 2 ATP = 2 adenosylcob(III)yrinate a,c-diamide + 2 triphosphate + oxidized [electron-transfer flavoprotein] + 3 H(+) [RHEA:11528]
  2 cob(II)alamin + reduced [electron-transfer flavoprotein] + 2 ATP = 2 adenosylcob(III)alamin + 2 triphosphate + oxidized [electron-transfer flavoprotein] + 3 H(+) [RHEA:28671]
Step 5 of 7: adenosylcobinamide-phosphate guanylyltransferase (EC 2.7.7.62); adenosylcobinamide kinase (EC 2.7.1.156). Genes: B1H29_26490 (A0A1S6JDW0)
  adenosylcob(III)inamide phosphate + GTP + H(+) = adenosylcob(III)inamide-GDP + diphosphate [RHEA:22712]
  adenosylcob(III)inamide + GTP = adenosylcob(III)inamide phosphate + GDP + H(+) [RHEA:15765]
  adenosylcob(III)inamide + ATP = adenosylcob(III)inamide phosphate + ADP + H(+) [RHEA:15769]
Step 7 of 7: adenosylcobinamide-GDP ribazoletransferase (EC 2.7.8.26). Genes: cobS (B1H29_26465, A0A1S6JDZ3)
  alpha-ribazole 5'-phosphate + adenosylcob(III)inamide-GDP = adenosylcob(III)alamin 5'-phosphate + GMP + H(+) [RHEA:23560]
  alpha-ribazole + adenosylcob(III)inamide-GDP = adenosylcob(III)alamin + GMP + H(+) [RHEA:16049]

Not placed at a step:
Other members. Genes: B1H29_05190 (A0A1S6J3S2), cbiM (B1H29_09110, A0A1S6J5L4), cbiN (B1H29_09115, A0A1S6J5Q7), B1H29_28200 (A0A1S6JEQ8), cobQ (B1H29_28245, A0A1S6JER2), cobD (B1H29_28250, A0A1S6JET2), B1H29_28205 (A0A1S6JEW9), B1H29_29800 (A0A1S6JFM9), B1H29_28220 (A0A1S6JKM1)
